Pyrimidine degradation in Paracrocinitomix mangrovi GM2-3-6-6

Genome GCF_019740355.2 (Bacteroidota); 4 of 7 orthologous groups present.

- RidA, Enamine deaminase RidA (COG0251; EC 3.5.99.10): K6119_RS00965 (WP_221834429.1, 125 aa), K6119_RS11800 (WP_221831935.1, 142 aa)
- NfnB, Malonic semialdehyde reductase (COG0778; EC 1.1.1.298): K6119_RS12980 (WP_221832350.1, 224 aa), K6119_RS13755 (WP_221832606.1, 210 aa), K6119_RS17130 (WP_221833642.1, 197 aa)
- YdfG, 3-hydroxy acid dehydrogenase (COG4221; 1.1.1.298;EC 1.1.1.381): K6119_RS04630 (WP_221835831.1, 254 aa)
- RutF, NADH-flavin reductase (COG1853; EC 1.5.1.42): K6119_RS12130 (WP_221832041.1, 297 aa)
Not found in this genome: SsuD (COG2141), PncA (COG1335), UraA (COG2233)
